tRNA modification in Candidatus Fervidibacter sacchari PD1

Genome GCF_030520105.1 (Other_Bacteria); 27 of 67 orthologous groups present.

- MiaA, tRNA A37 N6-isopentenylltransferase MiaA (COG0324; EC 2.5.1.75): Q2T83_RS14390 (WP_302898661.1, 342 aa)
- MiaB, tRNA A37 methylthiotransferase MiaB (COG0621; EC 2.8.4.3): Q2T83_RS10550 (WP_259098794.1, 522 aa), Q2T83_RS12295 (WP_259095744.1, 462 aa), Q2T83_RS15115 (WP_259092403.1, 461 aa)
- TsaB, tRNA A37 threonylcarbamoyladenosine modification protein TsaB (COG1214): Q2T83_RS07325 (WP_259094599.1, 241 aa)
- TsaC, tRNA A37 threonylcarbamoyladenosine synthetase subunit TsaC/SUA5/YrdC (COG0009; EC 2.7.7.87): Q2T83_RS17010 (WP_259093784.1, 353 aa)
- TsaD, tRNA A37 threonylcarbamoyltransferase TsaD (COG0533; EC 2.3.1.234): Q2T83_RS15340 (WP_259092558.1, 358 aa)
- TsaE, tRNA A37 threonylcarbamoyladenosine biosynthesis protein TsaE (COG0802): Q2T83_RS07320 (WP_259094601.1, 155 aa)
- Trm11, tRNA G10 N-methylase Trm11 (COG1041; EC 2.1.1.214): Q2T83_RS16135 (WP_259093191.1, 443 aa)
- TrmB, tRNA G46 N7-methylase TrmB (COG0220; EC 2.1.1.33): Q2T83_RS02545 (WP_259097377.1, 359 aa)
- TrmD, tRNA G37 N-methylase TrmD (COG0336; EC 2.1.1.228): Q2T83_RS02685 (WP_259098140.1, 262 aa)
- MnmA, tRNA U34 2-thiouridine synthase MnmA/TrmU, contains the PP-loop ATPase domain (COG0482; EC 2.8.1.13): Q2T83_RS05910 (WP_259094969.1, 395 aa)
- PcnB, tRNA nucleotidyltransferase/poly(A) polymerase (COG0617; EC 2.7.7.72): Q2T83_RS00170 (WP_259102360.1, 500 aa), Q2T83_RS12915 (WP_259096493.1, 443 aa)
- QueA, S-adenosylmethionine:tRNA-ribosyltransferase-isomerase (queuine synthetase) (COG0809; EC 2.4.99.17): Q2T83_RS02190 (WP_259097853.1, 347 aa)
- QueD, 6-pyruvoyl-tetrahydropterin synthase (COG0720; EC 4.1.2.50): Q2T83_RS11830 (WP_259095557.1, 116 aa)
- QueE, 7-carboxy-7-deazaguanine synthase NrdG/QueE (COG0602; EC:4.3.99.3): Q2T83_RS07940 (WP_029700050.1, 277 aa)
- QueG, Epoxyqueuosine reductase QueG (queuosine biosynthesis) (COG1600; EC 1.17.99.6): Q2T83_RS02130 (WP_259097903.1, 380 aa)
- Gcd14, tRNA A58 N-methylase Trm61 (COG2519; EC 2.1.1.220): Q2T83_RS02025 (WP_259097963.1, 270 aa), Q2T83_RS07860 (WP_259094420.1, 278 aa)
- SpoU, tRNA G18 (ribose-2'-O)-methylase SpoU (COG0566; EC 2.1.1.34): Q2T83_RS00575 (WP_259100685.1, 238 aa), Q2T83_RS04540 (WP_259095369.1, 277 aa), Q2T83_RS09455 (WP_018195473.1, 214 aa), Q2T83_RS15350 (WP_259092563.1, 205 aa)
- Tan1, tRNA(Ser,Leu) C12 N-acetylase TAN1, contains THUMP domain (COG1818): Q2T83_RS00905 (WP_259100451.1, 337 aa)
- Tgt, Queuine/archaeosine tRNA-ribosyltransferase (COG0343; EC 2.4.2.29): Q2T83_RS08930 (WP_259100279.1, 384 aa)
- TilS, tRNA(Ile)-lysidine synthase TilS/MesJ or tRNA-C32 2-thiocytidine synthase TtcA (COG0037; EC 6.3.4.19;EC 2.8.1.-): Q2T83_RS04200 (WP_259096517.1, 369 aa), Q2T83_RS13940 (WP_259096440.1, 316 aa)
- Trm4, tRNA-C34 or C48 C5-methylase Trm4/Trm9 (COG0144; EC:2.1.1.229;EC 2.1.1.-): Q2T83_RS00390 (WP_259100799.1, 460 aa), Q2T83_RS02455 (WP_259097456.1, 297 aa)
- TrmFO, Folate-dependent tRNA-U54 methylase TrmFO/GidA (COG1206; EC 2.1.1.74): Q2T83_RS10495 (WP_259098848.1, 452 aa)
- CmoM, tRNA-U34 5-carboxymethoxyuridine methylase CmoM (COG2227; EC:2.1.1.-): Q2T83_RS05860 (WP_259094980.1, 210 aa), Q2T83_RS10835 (WP_259098440.1, 1218 aa)
- TrmR, tRNA 5-hydroxyU34 O-methylase TrmR/YrrM (COG4122; EC 2.1.1.-): Q2T83_RS03715 (WP_259096691.1, 221 aa), Q2T83_RS04600 (WP_259095348.1, 226 aa), Q2T83_RS05625 (WP_259095035.1, 247 aa)
- Trm14, tRNA-G6 N2-methylase Trm14 (COG0116; EC 2.1.1.256): Q2T83_RS10630 (WP_259098754.1, 405 aa)
- TruA, tRNA-U38,U39,U40 pseudouridine synthase TruA (COG0101; EC 5.4.99.12): Q2T83_RS08265 (WP_259101123.1, 261 aa)
- TruB, tRNA-U55 pseudouridine synthase TruB (COG0130; EC 5.4.99.25): Q2T83_RS12315 (WP_018195408.1, 311 aa)
Not found in this genome: DusA (COG0042), MiaE (COG4445), TcdA (COG1179), Bud32 (COG3642), Pcc1 (COG2892), MnmC (COG4121), MnmE (COG0486), MnmG (COG0445), QueC (COG0603), QueFC (COG0780), CCA1 (COG1746), Cgi121 (COG1617), Pus10 (COG1258), SEN2 (COG1676), SelU (COG2603), TadA (COG0590), RluF (COG1187), Thg1 (COG4021), TiaS (COG1571), TmcA (COG1444), TmcAL (COG1323), Trl1 (COG5324), Trm5 (COG2520), Trm7 (COG0293), TrmA (COG2265), TrmJ (COG0565), Dcm (COG0270), CmoB (COG0500), TapT (COG1187), TrmK (COG2384), TrmL (COG0219), TrmN6 (COG4123), TrmO (COG1720), TrmY (COG1901), Trm1 (COG1867), Trm10 (COG2419), TruD (COG0585), Tyw1 (COG0731), Tyw3 (COG1590),  (COG2117)
